Organism: Acinonyx jubatus. Proteins placed by automatic annotation (unreviewed entries).

Sub-pathway: L-methionine from L-homocysteine (BhmT route)
Step 1 of 1: betaine--homocysteine S-methyltransferase (EC 2.1.1.5). Genes: BHMT (A0A6I9ZNT9), LOC106974794 (A0A6J1XRP8)
  L-homocysteine + glycine betaine = N,N-dimethylglycine + L-methionine [RHEA:22336]

Sub-pathway: L-methionine from L-homocysteine (MetH route)
Step 1 of 1: methionine synthase (EC 2.1.1.13). Genes: MTR (A0A6J1YCM6)
  (6S)-5-methyl-5,6,7,8-tetrahydrofolate + L-homocysteine = (6S)-5,6,7,8-tetrahydrofolate + L-methionine [RHEA:11172]

Pathway: L-methionine biosynthesis via de novo pathway (amino-acid biosynthesis) in Acinonyx jubatus.
